Threonine biosynthesis in Elioraea tepida MS-P2

Genome GCF_019203965.1 (Alphaproteobacteria); 2 of 3 orthologous groups present.

- SrkA, Homoserine kinase (COG2334; EC 2.7.1.39): KO353_RS00060 (WP_218285786.1, 320 aa)
  L-homoserine + ATP = O-phospho-L-homoserine + ADP + H(+)
- ThrC, Threonine synthase (COG0498; EC 4.2.3.1): KO353_RS06105 (WP_218286826.1, 384 aa)
  O-phospho-L-homoserine + H2O = L-threonine + phosphate
Not found in this genome: ThrB (COG0083)
